EMBL GEMs Roseateles depolymerans KCTC 42856: Citric Acid Cycle
Organism: Roseateles depolymerans KCTC 42856
11 reactions and 17 genes.
The model file names no subsystems; reactions are grouped by the subsystem or pathway that their identifiers have in BiGG, VMH, KEGG or MetaCyc, so a group may be only a fragment of its pathway.

reaction | equation | compartment | EC | gene rule | PMID
AKGDb: Oxoglutarate dehydrogenase (dihydrolipoamide S-succinyltransferase) | Coenzyme A + S Succinyldihydrolipoamide => Succinyl-CoA + Dihydrolipoamide | cytosol | 2.3.1.61 | WP_058934327.1 | -
SUCOAS: Succinyl-CoA synthetase (ADP-forming) | ATP + Coenzyme A + Succinate <=> ADP + Phosphate + Succinyl-CoA | cytosol | 6.2.1.5 | WP_058936969.1 and WP_058936970.1 | -
FUM: Fumarase | Fumarate + H2O <=> L-Malate | cytosol | 4.2.1.2 | WP_058933869.1 or WP_058934732.1 or WP_058937163.1 | -
MDH: Malate dehydrogenase | L-Malate + Nicotinamide adenine dinucleotide <=> H+ + Nicotinamide adenine dinucleotide - reduced + Oxaloacetate | cytosol | 1.1.1.37 | WP_058935379.1 | -
CS: Citrate synthase | Acetyl-CoA + H2O + Oxaloacetate => Citrate + Coenzyme A + H+ | cytosol | 2.3.3.3 | WP_058935372.1 | -
ACONT: Aconitase | Citrate <=> Isocitrate | cytosol | 4.2.1.3 | WP_058934622.1 or WP_058935384.1 | -
ACONTb: Aconitase (half-reaction B, Isocitrate hydro-lyase) | Cis-Aconitate + H2O <=> Isocitrate | cytosol | 4.2.1.3 | WP_058934622.1 or WP_058935384.1 | -
ICDHyr: Isocitrate dehydrogenase (NADP) | Isocitrate + Nicotinamide adenine dinucleotide phosphate <=> 2-Oxoglutarate + CO2 + Nicotinamide adenine dinucleotide phosphate - reduced | cytosol | 1.1.1.42 | WP_058935817.1 | -
AKGDH: 2-Oxogluterate dehydrogenase | 2-Oxoglutarate + Coenzyme A + Nicotinamide adenine dinucleotide => CO2 + Nicotinamide adenine dinucleotide - reduced + Succinyl-CoA | cytosol | 2.3.1.61 | WP_058934326.1 and WP_058934327.1 and WP_058934328.1 | -
ACONTa: Aconitase (half-reaction A, Citrate hydro-lyase) | Citrate <=> Cis-Aconitate + H2O | cytosol | 4.2.1.3 | WP_058934622.1 or WP_058935384.1 | -
SUCD1: Succinate dehydrogenase | Flavin adenine dinucleotide reduced + Fumarate => Flavin adenine dinucleotide oxidized + Succinate | cytosol | 1.3.5.1 | WP_058935374.1 and WP_058935375.1 and WP_058935376.1 and WP_058935377.1 | -

Genes: WP_058934622.1, WP_058935384.1, WP_058934327.1, WP_058934326.1, WP_058934328.1, WP_058935372.1, WP_058933869.1, WP_058934732.1, WP_058937163.1, WP_058935817.1, WP_058935379.1, WP_058935374.1, WP_058935375.1, WP_058935376.1, WP_058935377.1, WP_058936969.1, WP_058936970.1